L-isoleucine biosynthesis in Methylotuvimicrobium buryatense

Class: Amino-acid biosynthesis. Proteins placed by automatic annotation (unreviewed entries).

Sub-pathway: 2-oxobutanoate from L-threonine
Step 1 of 1: threonine ammonia-lyase (EC 4.3.1.19). Genes: ilvA (EQU24_18080, A0A4V1IK76)
  L-threonine = 2-oxobutanoate + NH4(+) [RHEA:22108]

Sub-pathway: L-isoleucine from 2-oxobutanoate
Step 1 of 4: acetolactate synthase (EC 2.2.1.6). Genes: ilvN (EQU24_04065, A0A4P9UJX6), EQU24_04060 (A0A4P9UT17)
  2 pyruvate + H(+) = (2S)-2-acetolactate + CO2 [RHEA:25249]
Step 2 of 4: ketol-acid reductoisomerase (NADP(+)) (EC 1.1.1.86); ketol-acid reductoisomerase [NAD(P)(+)] (EC 1.1.1.383). Genes: ilvC (EQU24_04070, A0A4P9ULV9)
  (2R)-2,3-dihydroxy-3-methylbutanoate + NADP(+) = (2S)-2-acetolactate + NADPH + H(+) [RHEA:22068]
  (2R,3R)-2,3-dihydroxy-3-methylpentanoate + NADP(+) = (S)-2-ethyl-2-hydroxy-3-oxobutanoate + NADPH + H(+) [RHEA:13493]
Step 3 of 4: dihydroxy-acid dehydratase (EC 4.2.1.9). Genes: ilvD (EQU24_09430, A0A4P9UMN7)
  (2R)-2,3-dihydroxy-3-methylbutanoate = 3-methyl-2-oxobutanoate + H2O [RHEA:24809]
  (2R,3R)-2,3-dihydroxy-3-methylpentanoate = (S)-3-methyl-2-oxopentanoate + H2O [RHEA:27694]
Step 4 of 4: branched-chain-amino-acid transaminase (EC 2.6.1.42). Genes: ilvE (EQU24_07045, A0A4P9UQY2)
  L-isoleucine + 2-oxoglutarate = (S)-3-methyl-2-oxopentanoate + L-glutamate [RHEA:24801]
  L-leucine + 2-oxoglutarate = 4-methyl-2-oxopentanoate + L-glutamate [RHEA:18321]
  L-valine + 2-oxoglutarate = 3-methyl-2-oxobutanoate + L-glutamate [RHEA:24813]
